EMBL GEMs Melioribacter roseus P3M 2: Oxidative Phosphorylation
Organism: Melioribacter roseus P3M 2
8 reactions and 13 genes.
The model file names no subsystems; reactions are grouped by the subsystem or pathway that their identifiers have in BiGG, VMH, KEGG or MetaCyc, so a group may be only a fragment of its pathway.

1. Glucose dehydrogenase (ubiquinone-8 as acceptor) (periplasm) (GLCDpp)
   Ubiquinone-8 [cytosol] + D-Glucose [periplasm] + H2O [periplasm] → Ubiquinol-8 [cytosol] + D-Gluconate [periplasm] + H+ [periplasm]
   Genes: WP_014856245.1

2. D-lactate dehydrogenase (LDH_D2)
   D-Lactate + Ubiquinone-8 → Pyruvate + Ubiquinol-8  (cytosol)

3. NADH dehydrogenase (ubiquinone-8 ) (NADH5)
   H+ + Nicotinamide adenine dinucleotide - reduced + Ubiquinone-8 → Nicotinamide adenine dinucleotide + Ubiquinol-8  (cytosol)
   Genes: WP_014855701.1 or WP_014857029.1

4. NADPH Quinone Reductase (Ubiquinone-8) (NADPHQR2)
   H+ + Nicotinamide adenine dinucleotide phosphate - reduced + Ubiquinone-8 → Nicotinamide adenine dinucleotide phosphate + Ubiquinol-8  (cytosol)
   Genes: WP_014856898.1

5. NAD transhydrogenase (NADTRHD), EC 1.6.1.3
   Nicotinamide adenine dinucleotide + Nicotinamide adenine dinucleotide phosphate - reduced → Nicotinamide adenine dinucleotide - reduced + Nicotinamide adenine dinucleotide phosphate  (cytosol)
   Genes: (WP_014857040.1 and WP_014857042.1) or (WP_014857040.1 and WP_014857041.1 and WP_014857042.1)

6. NAD(P) transhydrogenase (THD2), EC 1.6.1.1
   Nicotinamide adenine dinucleotide - reduced [cytosol] + Nicotinamide adenine dinucleotide phosphate [cytosol] + 2 H+ [extracellular space] → 2 H+ [cytosol] + Nicotinamide adenine dinucleotide [cytosol] + Nicotinamide adenine dinucleotide phosphate - reduced [cytosol]
   Genes: WP_014857040.1 and WP_014857042.1

7. NAD(P) transhydrogenase (periplasm) (THD2pp), EC 1.6.1.1
   Nicotinamide adenine dinucleotide - reduced [cytosol] + Nicotinamide adenine dinucleotide phosphate [cytosol] + 2 H+ [periplasm] → 2 H+ [cytosol] + Nicotinamide adenine dinucleotide [cytosol] + Nicotinamide adenine dinucleotide phosphate - reduced [cytosol]
   Genes: WP_014857040.1 and WP_014857042.1

8. Thioredoxin reductase (NADPH) (TRDR), EC 1.8.1.9
   H+ + Nicotinamide adenine dinucleotide phosphate - reduced + Oxidized thioredoxin → Nicotinamide adenine dinucleotide phosphate + Reduced thioredoxin  (cytosol)
   Genes: WP_014855086.1 or WP_014855167.1 or WP_014855627.1 or WP_014856088.1 or (WP_014854968.1 and WP_014855086.1) or (WP_014855086.1 and WP_081489482.1)

Genes: WP_014856245.1, WP_014855701.1, WP_014857029.1, WP_014856898.1, WP_014857040.1, WP_014857042.1, WP_014857041.1, WP_014855086.1, WP_014855167.1, WP_014855627.1, WP_014856088.1, WP_014854968.1, WP_081489482.1